Organism: Prescottella equi DSSKP-R-001, genome GCF_003013675.1 (Actinomycetota); 3 of 11 orthologous groups of one pathway present.

- EccB, Type VII secretion system protein EccB (COG6049): C7H75_RS18500 (WP_106851679.1, 490 aa)
- EccC, Type VII secretion system protein EccC (COG6062): C7H75_RS18485 (WP_106851678.1, 1331 aa)
- EspG, Type VII secretion-associated protein EspG (COG6054): C7H75_RS00795 (WP_005516364.1, 264 aa), C7H75_RS19745 (WP_081121050.1, 258 aa)
Not found in this genome: EccA (COG1223), EccE (COG6050), EspE (COG6052), EspF (COG6053), EspH (COG6055), EspJ (COG6056), EspK (COG6057), EssA (COG6051)

Pathway or system: Type VII secretion system.
